Dimethylallyl diphosphate biosynthesis in Kalanchoe fedtschenkoi

Class: Isoprenoid biosynthesis. Proteins placed by automatic annotation (unreviewed entries).

Other members. Genes: Kaladp0055s0452.v1.1 (A0A7N0U6Z8), Kaladp0048s0713.v1.1 (A0A7N0ZYI3)
